Ribosome 30S subunit in Thauera MZ1T

Genome GCF_000021765.1 (Betaproteobacteria); 20 of 21 orthologous groups present.

- RpsA, Ribosomal protein S1 (COG0539): TMZ1T_RS14510 (WP_004299050.1, 567 aa)
- RpsB, Ribosomal protein S2 (COG0052): TMZ1T_RS10770 (WP_004301412.1, 251 aa)
- RpsC, Ribosomal protein S3 (COG0092): TMZ1T_RS16060 (WP_004298428.1, 256 aa)
- RpsD, Ribosomal protein S4 or related protein (COG0522): TMZ1T_RS15970 (WP_004298462.1, 209 aa), TMZ1T_RS17070 (WP_012586003.1, 203 aa)
- RpsE, Ribosomal protein S5 (COG0098): TMZ1T_RS16005 (WP_004298449.1, 174 aa)
- RpsF, Ribosomal protein S6 (COG0360): TMZ1T_RS17785 (WP_004321668.1, 128 aa)
- RpsG, Ribosomal protein S7 (COG0049): TMZ1T_RS16110 (WP_004298416.1, 156 aa)
- RpsH, Ribosomal protein S8 (COG0096): TMZ1T_RS16020 (WP_004298444.1, 131 aa)
- RpsI, Ribosomal protein S9 (COG0103): TMZ1T_RS06035 (WP_004317040.1, 130 aa)
- RpsJ, Ribosomal protein S10 (COG0051): TMZ1T_RS16095 (WP_002931577.1, 103 aa)
- RpsK, Ribosomal protein S11 (COG0100): TMZ1T_RS15975 (WP_002931621.1, 129 aa)
- RpsL, Ribosomal protein S12 (COG0048): TMZ1T_RS16115 (WP_004298415.1, 125 aa)
- RpsM, Ribosomal protein S13 (COG0099): TMZ1T_RS15980 (WP_004298460.1, 120 aa)
- RpsN, Ribosomal protein S14 (COG0199): TMZ1T_RS16025 (WP_012585917.1, 101 aa)
- RpsO, Ribosomal protein S15P/S13E (COG0184): TMZ1T_RS08380 (WP_004322624.1, 89 aa)
- RpsP, Ribosomal protein S16 (COG0228): TMZ1T_RS13270 (WP_004300532.1, 83 aa)
- RpsQ, Ribosomal protein S17 (COG0186): TMZ1T_RS16045 (WP_004298435.1, 89 aa)
- RpsR, Ribosomal protein S18 (COG0238): TMZ1T_RS17775 (WP_002933051.1, 91 aa)
- RpsS, Ribosomal protein S19 (COG0185): TMZ1T_RS16070 (WP_004258198.1, 91 aa)
- RpsT, Ribosomal protein S20 (COG0268): TMZ1T_RS12785 (WP_004298664.1, 88 aa)
Not found in this genome: RpsU (COG0828)
